A KEGG organism pathway
Organism: Candidatus Nitrospira neomarina (Prokaryotes > Bacteria > Nitrospirota > Nitrospira)
Derived from the reference map by orthology, which does not show that the pathway is active here.
Only part of this genome's gene assignments is listed here.

Reactions
D-Glucose 1-phosphate => dTDP-glucose. dTTP + D-Glucose 1-phosphate <=> Diphosphate + dTDP-glucose (R02328, EC 2.7.7.24). Catalysed by glucose-1-phosphate thymidylyltransferase: rfbA (PQG83_20385).
dTDP-glucose => dTDP-4-oxo-6-deoxy-D-glucose. dTDP-glucose <=> dTDP-4-oxo-6-deoxy-D-glucose + H2O (R06513, EC 4.2.1.46). Catalysed by dTDP-glucose 4,6-dehydratase: PQG83_06935, PQG83_11040, rfbB (PQG83_20380).

The pathway described above: Acarbose and validamycin biosynthesis - Candidatus Nitrospira neomarina
KEGG pathway nneo00525
Class: Metabolism > Biosynthesis of other secondary metabolites
